Fatty acid biosynthesis in Zymomonas mobilis subsp. mobilis ATCC 10988

Class: Lipid metabolism. Proteins placed by automatic annotation (unreviewed entries).

Member: enoyl-[acyl-carrier-protein] reductase (NADH) (EC 1.3.1.9). Genes: Zmob_1448 (A0A0H3G3C4)
  a 2,3-saturated acyl-[ACP] + NAD(+) = a (2E)-enoyl-[ACP] + NADH + H(+) [RHEA:10240]
Member: beta-ketoacyl-[acyl-carrier-protein] synthase III (EC 2.3.1.180). Genes: fabH (Zmob_1271, A0A0H3FZK7)
  malonyl-[ACP] + acetyl-CoA + H(+) = 3-oxobutanoyl-[ACP] + CO2 + CoA [RHEA:12080]
Member: 3-oxoacyl-[acyl-carrier-protein] reductase (EC 1.1.1.100). Genes: Zmob_0112 (A0A0H3FW16)
  a (3R)-hydroxyacyl-[ACP] + NADP(+) = a 3-oxoacyl-[ACP] + NADPH + H(+) [RHEA:17397]
Member: beta-ketoacyl-[acyl-carrier-protein] synthase I (EC 2.3.1.41); beta-ketoacyl-[acyl-carrier-protein] synthase II (EC 2.3.1.179). Genes: Zmob_0064 (A0A0H3G495)
  a fatty acyl-[ACP] + malonyl-[ACP] + H(+) = a 3-oxoacyl-[ACP] + holo-[ACP] + CO2 [RHEA:22836]
  (9Z)-hexadecenoyl-[ACP] + malonyl-[ACP] + H(+) = 3-oxo-(11Z)-octadecenoyl-[ACP] + holo-[ACP] + CO2 [RHEA:55040]
Other members. Genes: acpP (Zmob_0063, A0A0H3FVT7), Zmob_0552 (A0A0H3G0U3)
